Organism: Selaginella moellendorffii
Source: MapMan bin assignment (PLAZA 5.0)

Genes assigned to this bin (1):
- SMO119G0364

MapMan bin: External stimuli response > salinity > SOS (Salt Overly Sensitive) signalling pathway > SOS3-SOS2 signalling > protein kinase (SOS2)
Identifier: 26.6.1.1.2
Parent bin: External stimuli response > salinity > SOS (Salt Overly Sensitive) signalling pathway > SOS3-SOS2 signalling
